Hydrogen sulfide biosynthesis in Prochlorococcus marinus str. NATL2A

Class: Sulfur metabolism. Proteins placed by automatic annotation (unreviewed entries).

Sub-pathway: sulfite from sulfate
Step 2 of 3: adenylyl-sulfate kinase (EC 2.7.1.25). Genes: cysC (PMN2A_1533, Q46HK7)
  adenosine 5'-phosphosulfate + ATP = 3'-phosphoadenylyl sulfate + ADP + H(+) [RHEA:24152]
Step 3 of 3: phosphoadenylyl-sulfate reductase (thioredoxin) (EC 1.8.4.8). Genes: cysH (PMN2A_1445, Q46HU5)
  [thioredoxin]-disulfide + sulfite + adenosine 3',5'-bisphosphate + 2 H(+) = [thioredoxin]-dithiol + 3'-phosphoadenylyl sulfate [RHEA:11724]
